MapMan bin: Cell division > DNA replication > preinitiation > MCM replicative DNA helicase complex > component MCM4
Species: Glycine max
Database: MapMan bin assignment (MapMan store resource 533)
Identifier: 13.1.1.2.3
Parent bin: Cell division > DNA replication > preinitiation > MCM replicative DNA helicase complex

Genes assigned to this bin (2):
- LOC100782586 (DNA replication licensing factor MCM4)
- LOC100805788 (DNA replication licensing factor MCM4)
